Thiamine diphosphate biosynthesis in Marinobacter litoralis

Class: Cofactor biosynthesis. Proteins placed by automatic annotation (unreviewed entries).

Sub-pathway: thiamine phosphate from 4-amino-2-methyl-5-diphosphomethylpyrimidine and 4-methyl-5-(2-phosphoethyl)-thiazole
Step 1 of 1: thiamine phosphate synthase (EC 2.5.1.3). Genes: thiE (DOQ08_01973, A0A3M2RB72)
  2-(2-carboxy-4-methylthiazol-5-yl)ethyl phosphate + 4-amino-2-methyl-5-(diphosphooxymethyl)pyrimidine + 2 H(+) = thiamine phosphate + CO2 + diphosphate [RHEA:47848]
  4-methyl-5-(2-phosphooxyethyl)-thiazole + 4-amino-2-methyl-5-(diphosphooxymethyl)pyrimidine + H(+) = thiamine phosphate + diphosphate [RHEA:22328]
  2-[(2R,5Z)-2-carboxy-4-methylthiazol-5(2H)-ylidene]ethyl phosphate + 4-amino-2-methyl-5-(diphosphooxymethyl)pyrimidine + 2 H(+) = thiamine phosphate + CO2 + diphosphate [RHEA:47844]

Sub-pathway: thiamine diphosphate from thiamine phosphate
Step 1 of 1: thiamine-phosphate kinase (EC 2.7.4.16). Genes: thiL (DOQ08_03114, A0A3M2R9Q0)
  thiamine phosphate + ATP = thiamine diphosphate + ADP [RHEA:15913]

Not placed at a step:
Member: tRNA uracil 4-sulfurtransferase (EC 2.8.1.4). Genes: thiI (DOQ08_02596, A0A3M2RCW7)
  [ThiI sulfur-carrier protein]-S-sulfanyl-L-cysteine + a uridine in tRNA + 2 reduced [2Fe-2S]-[ferredoxin] + ATP + H(+) = [ThiI sulfur-carrier protein]-L-cysteine + a 4-thiouridine in tRNA + 2 oxidized [2Fe-2S]-[ferredoxin] + AMP + diphosphate [RHEA:24176]
  [ThiS sulfur-carrier protein]-C-terminal Gly-Gly-AMP + S-sulfanyl-L-cysteinyl-[cysteine desulfurase] + AH2 = [ThiS sulfur-carrier protein]-C-terminal-Gly-aminoethanethioate + L-cysteinyl-[cysteine desulfurase] + A + AMP + 2 H(+) [RHEA:43340]
Member: phosphomethylpyrimidine synthase (EC 4.1.99.17). Genes: thiC (DOQ08_03071, A0A3M2R925)
  5-amino-1-(5-phospho-beta-D-ribosyl)imidazole + S-adenosyl-L-methionine = 4-amino-2-methyl-5-(phosphooxymethyl)pyrimidine + CO + 5'-deoxyadenosine + formate + L-methionine + 3 H(+) [RHEA:24840]
Member: thiazole synthase (EC 2.8.1.10). Genes: thiG (DOQ08_01939, A0A3M2RH33)
  [ThiS sulfur-carrier protein]-C-terminal-Gly-aminoethanethioate + 2-iminoacetate + 1-deoxy-D-xylulose 5-phosphate = [ThiS sulfur-carrier protein]-C-terminal Gly-Gly + 2-[(2R,5Z)-2-carboxy-4-methylthiazol-5(2H)-ylidene]ethyl phosphate + 2 H2O + H(+) [RHEA:26297]
Other members. Genes: thiD (DOQ08_01972, A0A3M2RB53)
